adenosine nucleotides degradation I

Organism: Prunus avium
Source: SweetcherryCyc enzyme list, placed on PMN pathways by enzyme name (computationally predicted pathway/genome database)

Identifier: PWY-6596
Synonyms: purine nucleotide catabolism
Pathway class: Adenosine Nucleotide Degradation
Part of: purine nucleotides degradation I (plants)
Evidence in the reference record: computational

Summary (from the reference record of this pathway):
General Background The distinction between nucleoside degradation and salvage is not always straight forward. A general rule is that degradation pathways start with the nucleotide forms and convert them to simpler forms, eventually leading to complete mineralization, while salvage pathways start with either the nucleoside or the free base form, and convert those to the nucleotide forms. Nucleotide recycling is achieved by a combination of both types - a nucleotide is partially degraded via a degradation pathway, but the products are shuttled into a salvage pathway rather then towrds complete mineralization. About This Pathway In most plants, purine nucleotides are completely degraded to CO2 and ammonia via the ureides S-allantoin and allantoate. This degradation proceeds via the intermediates xanthine and urate. The initial step of AMP degradation is the conversion of AMP to IMP, which is converted to xanthine in two alternative routes, via xanthosine or hypoxanthine. The product of this pathway, urate, is converted to to S-allantoin as described in urate degradation to allantoin. The plant pathway is very similar to that found in mammals. However, mammals do not have the enzyme guanosine deaminase (EC 3.5.4.15) [PMID 14725335] (see purine nucleotides degradation II (aerobic)).

Reactions in order:
1. H+ + AMP + H2O => IMP + ammonium (EC 3.5.4.17, 3.5.4.6; AMP-DEAMINASE-RXN)
   enzyme: AMP deaminase, encoded by PAV_SC0000131.1_G340.1.BR, PAV_SC0001503.1_G220.1.MK
2. IMP + H2O + NAD+ <=> XMP + NADH + H+ (EC 1.1.1.205; IMP-DEHYDROG-RXN)
   enzyme: inosine 5'-monophosphate dehydrogenase, encoded by PAV_CO4049187.1_G010.1.MK, PAV_SC0000497.1_G140.1.MK, PAV_SC0000497.1_G150.1.MK
3. XMP + H2O => xanthosine + phosphate (EC 3.1.3.5; XMPXAN-RXN)
   no enzyme is linked to this step in the database
4. xanthosine + H2O => D-ribofuranose + xanthine (EC 3.2.2.1; RXN0-363)
   no enzyme is linked to this step in the database
5. IMP + H2O => inosine + phosphate (EC 3.1.3.99, 3.1.3.5; RXN-7607)
   no enzyme is linked to this step in the database
   follows step 1
6. inosine + H2O => D-ribofuranose + hypoxanthine (EC 3.2.2.2; INOSINE-NUCLEOSIDASE-RXN)
   enzyme: inosine nucleosidase, encoded by PAV_SC0000700.1_G850.1.MK, PAV_SC0000363.1_G710.1.MK, PAV_SC0000557.1_G260.1.MK, PAV_SC0004467.1_G060.1.MK
7. hypoxanthine + NAD+ + H2O => xanthine + NADH + H+ (EC 1.17.1.4; RXN-7682)
   enzyme: hypoxanthine hydroxylase, encoded by PAV_SC0000052.1_G380.1.MK
8. xanthine + NAD+ + H2O <=> urate + NADH + H+ (EC 1.17.1.4; RXN0-901)
   enzyme: xanthine:NAD+ oxidoreductase, encoded by PAV_SC0000052.1_G380.1.MK
   follows step 4

Genes (10): PAV_SC0000131.1_G340.1.BR, PAV_SC0001503.1_G220.1.MK, PAV_CO4049187.1_G010.1.MK, PAV_SC0000497.1_G140.1.MK, PAV_SC0000497.1_G150.1.MK, PAV_SC0000700.1_G850.1.MK, URH1, PAV_SC0000557.1_G260.1.MK, PAV_SC0004467.1_G060.1.MK, PAV_SC0000052.1_G380.1.MK
